Organism: Paraburkholderia xenovorans LB400. Proteins placed by automatic annotation (unreviewed entries).

Sub-pathway: L-alanine and anthranilate from L-kynurenine
Step 1 of 1: kynureninase (EC 3.7.1.3). Genes: kynU (Bxe_A0734, Q13UN9)
  L-kynurenine + H2O = anthranilate + L-alanine + H(+) [RHEA:16813]
  3-hydroxy-L-kynurenine + H2O = 3-hydroxyanthranilate + L-alanine + H(+) [RHEA:25143]

Pathway: L-kynurenine degradation (amino-acid degradation) in Paraburkholderia xenovorans LB400.
